L-alanine degradation via dehydrogenase pathway in Streptomyces longwoodensis

Class: Amino-acid degradation. Proteins placed by automatic annotation (unreviewed entries).

Sub-pathway: NH(3) and pyruvate from L-alanine
Step 1 of 1: alanine dehydrogenase (EC 1.4.1.1). Genes: AQJ30_18005 (A0A101QW95)
  L-alanine + NAD(+) + H2O = pyruvate + NH4(+) + NADH + H(+) [RHEA:18405]
